Pathway: Integrated stress response (ISR) signaling pathway - Leptotrichia wadei
KEGG pathway lwd04156
Organism: Leptotrichia wadei (Prokaryotes > Bacteria > Fusobacteriota > Leptotrichia)
The steps and any description are KEGG's general ones. This genome's genes are matched to them by orthology.
Only part of this genome's gene assignments is listed here.
Class: Cellular Processes > Cell growth and death

Genes
dnaK (JCM16777_0340): molecular chaperone DnaK [K04043]
JCM16777_0977: chaperonin GroEL [K04077; EC 5.6.1.7]
